One subsystem of 83262.18 (emmamglass/ProbioticsAndWomensHealth), a genome-scale metabolic model of Mycobacteroides immunogenum: 10 reactions and 14 genes.
The model file names no subsystems; reactions are grouped by the subsystem or pathway that their identifiers have in BiGG, VMH, KEGG or MetaCyc, so a group may be only a fragment of its pathway.
Gene identifiers with a prefix, such as bmec:WJ16_09430, appear to be sequence matches in KEGG and can belong to other species.

1. (S,S)-Butane-2,3-diol:NAD+ oxidoreductase, EC 1.1.1.76
   (S,S)-2,3-Butanediol + NAD <-> NADH + H+ + ACTN  (cytosol)
   Genes: bmec:WJ16_09430 or bct:GEM_4104 or mmv:MYCMA_0368 or dug:HH213_00030

2. Acetoin:NAD+ oxidoreductase, EC 1.1.1.-, 1.1.1.304, 1.1.1.5
   ACTN + NAD <-> DTYL + NADH + H+  (cytosol)
   Genes: bmec:WJ16_09430 or bct:GEM_4104 or mmv:MYCMA_0368 or dug:HH213_00030

3. (R)-Acetoin:NAD+ oxidoreductase, EC 1.1.1.303
   (-)-acetoin + NAD <-> NADH + H+ + DTYL  (cytosol)
   Genes: bmec:WJ16_09430 or mmv:MYCMA_0368 or mhyd:GTQ55_06805

4. (R,R)-Butane-2,3-diol:NAD+ oxidoreductase, EC 1.1.1.4
   BDOH + NAD <-> NADH + H+ + ACTN  (cytosol)
   Genes: bmec:WJ16_09430 or mmv:MYCMA_0368 or mhyd:GTQ55_06805

5. butanal dehydrogenase, EC 1.2.1.10, 1.2.1.57, 1.2.1.87
   Butanal + NAD + CoA <-> NADH + H+ + Butyryl-CoA  (cytosol)
   Genes: miz:BAB75_03745 or miz:BAB75_13815

6. (E)-Glutaconate CoA-transferase, EC 2.8.3.12
   (S)-2-Hydroxyglutarate + Acetyl-CoA <-> 2-Hydroxyglutaryl-CoA + Acetate  (cytosol)
   Genes: sini:GT972_08450 or miz:BAB75_03645

7. RXN-8889, EC 2.8.3.-
   4-Hydroxybutanoate + Acetyl-CoA <-> 4-Hydroxybutyryl-CoA + Acetate  (cytosol)
   Genes: dbr:Deba_0084

8. (R)-Malate:NAD+ oxidoreductase (decarboxylating), EC 1.1.1.83
   D-Malate + NAD <-> NADH + CO2 + Pyruvate  (cytosol)
   Genes: miz:BAB75_25095

9. Maleate cis-trans-isomerase, EC 5.2.1.1
   Maleate <-> Fumarate  (cytosol)
   Genes: miz:BAB75_25065 or svi:Svir_30140

10. Acetoacetate:CoA ligase (AMP-forming), EC 6.2.1.16
   ATP + CoA + Acetoacetate -> PPi + AMP + H+ + Acetoacetyl-CoA  (cytosol)
   Genes: miz:BAB75_24860

Genes: bmec:WJ16_09430, bct:GEM_4104, mmv:MYCMA_0368, dug:HH213_00030, mhyd:GTQ55_06805, miz:BAB75_03745, miz:BAB75_13815, sini:GT972_08450, miz:BAB75_03645, miz:BAB75_25095, miz:BAB75_25065, svi:Svir_30140, dbr:Deba_0084, miz:BAB75_24860

Subsystem: Butanoate metabolism